AMP biosynthesis via salvage pathway in Micrococcus cohnii

Class: Purine metabolism. Proteins placed by automatic annotation (unreviewed entries).

Sub-pathway: AMP from ADP
Step 1 of 1: adenylate kinase (EC 2.7.4.3). Genes: adk (HDA30_001221, A0A7W7GP36)
  AMP + ATP = 2 ADP [RHEA:12973]

Sub-pathway: AMP from adenine
Step 1 of 1: adenine phosphoribosyltransferase (EC 2.4.2.7). Genes: apt (HDA30_001661, A0A7W7GPX6)
  AMP + diphosphate = 5-phospho-alpha-D-ribose 1-diphosphate + adenine [RHEA:16609]
